Organism: Rhodanobacter spathiphylli B39. Proteins placed by automatic annotation (unreviewed entries).

Member: cytochrome-c oxidase (EC 7.1.1.9). Genes: UU7_07008 (I4W313), UU7_03857 (I4W725)
  4 Fe(II)-[cytochrome c] + O2 + 8 H(+)(in) = 4 Fe(III)-[cytochrome c] + 2 H2O + 4 H(+)(out) [RHEA:11436]
Other members. Genes: UU7_03842 (I4W722)

Pathway: oxidative phosphorylation (energy metabolism) in Rhodanobacter spathiphylli B39.
